Protoheme biosynthesis in Pacificibacter maritimus

Class: Porphyrin-containing compound metabolism. Proteins placed by automatic annotation (unreviewed entries).

Sub-pathway: protoheme from protoporphyrin-IX
Step 1 of 1: protoporphyrin ferrochelatase (EC 4.98.1.1); coproporphyrin ferrochelatase (EC 4.99.1.9). Genes: hemH (EDD53_2451, A0A3N4UBZ9)
  heme b + 2 H(+) = protoporphyrin IX + Fe(2+) [RHEA:22584]
  Fe-coproporphyrin III + 2 H(+) = coproporphyrin III + Fe(2+) [RHEA:49572]
